Organism: Medicago truncatula
Source: MapMan bin assignment (PLAZA 5.0)

Genes assigned to this bin (2):
- Medtr3g009480
- Medtr8g092510

MapMan bin: Nucleotide metabolism > deoxynucleotides > biosynthesis > ribonucleoside-diphosphate reductase heterodimer > large subunit
Identifier: 6.3.1.1.1
Parent bin: Nucleotide metabolism > deoxynucleotides > biosynthesis > ribonucleoside-diphosphate reductase heterodimer
